A KEGG organism pathway
Organism: Citrobacter koseri (Prokaryotes > Bacteria > Enterobacteria > Citrobacter)
Projected from a reference pathway through KEGG orthologs, so not all of it need apply to this organism.

Reaction sequence 1:
1) L-Glutamate => L-Glutamyl-tRNA(Glu). tRNA(Glu) + L-Glutamate + ATP <=> L-Glutamyl-tRNA(Glu) + Diphosphate + AMP (R05578, EC 6.1.1.17). Catalysed by glutamyl-tRNA synthetase: CKO_00396.
2) L-Glutamyl-tRNA(Glu) => (S)-4-Amino-5-oxopentanoate. L-Glutamyl-tRNA(Glu) + NADPH + H+ <=> (S)-4-Amino-5-oxopentanoate + tRNA(Glu) + NADP+ (R04109, EC 1.2.1.70). Catalysed by glutamyl-tRNA reductase: CKO_01274.
3) (S)-4-Amino-5-oxopentanoate => 5-Aminolevulinate. 5-Aminolevulinate <=> (S)-4-Amino-5-oxopentanoate (R02272, EC 5.4.3.8). Catalysed by glutamate-1-semialdehyde 2,1-aminomutase: CKO_03214.
4) 5-Aminolevulinate => Porphobilinogen. 2 5-Aminolevulinate <=> Porphobilinogen + 2 H2O (R00036, EC 4.2.1.24). Catalysed by porphobilinogen synthase: CKO_00944, CKO_02807.
5) Porphobilinogen => Hydroxymethylbilane. 4 Porphobilinogen + H2O <=> Hydroxymethylbilane + 4 Ammonia (R00084, EC 2.5.1.61). Catalysed by hydroxymethylbilane synthase: CKO_00147.
6) Hydroxymethylbilane => Uroporphyrinogen III. Hydroxymethylbilane <=> Uroporphyrinogen III + H2O (R03165, EC 4.2.1.75). Catalysed by uroporphyrinogen-III synthase: CKO_00146.
7) Uroporphyrinogen III => Coproporphyrinogen III. Uroporphyrinogen III <=> Coproporphyrinogen III + 4 CO2 (R03197, EC 4.1.1.37). Catalysed by uroporphyrinogen decarboxylase: CKO_02989.
8) Coproporphyrinogen III => Protoporphyrinogen IX. Coproporphyrinogen III + Oxygen <=> Protoporphyrinogen IX + 2 CO2 + 2 H2O (R03220, EC 1.3.3.3). Catalysed by coproporphyrinogen III oxidase: CKO_00350. Alternatively: Coproporphyrinogen III + 2 S-Adenosyl-L-methionine <=> Protoporphyrinogen IX + 2 CO2 + 2 L-Methionine + 2 5'-Deoxyadenosine (R06895, EC 1.3.98.3). Catalysed by oxygen-independent coproporphyrinogen III oxidase: CKO_03145.
9) Protoporphyrinogen IX => Protoporphyrin. Protoporphyrinogen IX + 3 Quinone <=> Protoporphyrin + 3 Hydroquinone (R09489, EC 1.3.5.3). Catalysed by menaquinone-dependent protoporphyrinogen oxidase: CKO_00193.
10) Protoporphyrin => Heme. Protoporphyrin + Fe2+ <=> Heme + 2 H+ (R00310, EC 4.98.1.1). Catalysed by protoporphyrin/coproporphyrin ferrochelatase: CKO_02674.

Reaction sequence 2:
1) Cob(II)yrinate a,c diamide => Adenosyl cobyrinate a,c diamide. 2 ATP + 2 Cob(II)yrinate a,c diamide + [Reduced NADPH---hemoprotein reductase] <=> 2 Triphosphate + 2 Adenosyl cobyrinate a,c diamide + [Oxidized NADPH---hemoprotein reductase] (R12184, EC 2.5.1.17). Catalysed by cob(I)alamin adenosyltransferase: CKO_01344, CKO_02425.
2) Adenosyl cobyrinate a,c diamide => Adenosyl cobyrinate hexaamide. Adenosyl cobyrinate a,c diamide + 4 L-Glutamine + 4 ATP + 4 H2O <=> Adenosyl cobyrinate hexaamide + 4 L-Glutamate + 4 Orthophosphate + 4 ADP (R05225, EC 6.3.5.10). Catalysed by adenosylcobyric acid synthase: CKO_00819.
3) Adenosyl cobyrinate hexaamide => Adenosyl cobinamide. ATP + Adenosyl cobyrinate hexaamide + (R)-1-Aminopropan-2-ol <=> ADP + Orthophosphate + Adenosyl cobinamide (R07302, EC 6.3.1.10). Catalysed by adenosylcobinamide-phosphate synthase: CKO_00804.
4) Adenosyl cobinamide => Adenosyl cobinamide phosphate. Adenosyl cobinamide + ATP <=> Adenosyl cobinamide phosphate + ADP (R05221, EC 2.7.1.156). Catalysed by adenosylcobinamide kinase / adenosylcobinamide-phosphate guanylyltransferase: CKO_00820. Alternatively: Adenosyl cobinamide + GTP <=> Adenosyl cobinamide phosphate + GDP (R06558, EC 2.7.1.156). Catalysed by adenosylcobinamide kinase / adenosylcobinamide-phosphate guanylyltransferase: CKO_00820.
* Alternative to steps 3-4: Adenosyl cobyrinate hexaamide => Adenosyl cobinamide phosphate. Adenosyl cobyrinate hexaamide + D-1-Aminopropan-2-ol O-phosphate + ATP <=> Adenosyl cobinamide phosphate + ADP + Orthophosphate (R06529, EC 6.3.1.10). Catalysed by adenosylcobinamide-phosphate synthase: CKO_00804.
5) Adenosyl cobinamide phosphate => Adenosine-GDP-cobinamide. Adenosyl cobinamide phosphate + GTP <=> Adenosine-GDP-cobinamide + Diphosphate (R05222, EC 2.7.7.62). Catalysed by adenosylcobinamide kinase / adenosylcobinamide-phosphate guanylyltransferase: CKO_00820.
6) New starting compound: Dimethylbenzimidazole => N1-(5-Phospho-alpha-D-ribosyl)-5,6-dimethylbenzimidazole. Nicotinate D-ribonucleotide + Dimethylbenzimidazole <=> Nicotinate + N1-(5-Phospho-alpha-D-ribosyl)-5,6-dimethylbenzimidazole + H+ (R04148, EC 2.4.2.21). Catalysed by nicotinate-nucleotide--dimethylbenzimidazole phosphoribosyltransferase: CKO_00822.
7) N1-(5-Phospho-alpha-D-ribosyl)-5,6-dimethylbenzimidazole => alpha-Ribazole. N1-(5-Phospho-alpha-D-ribosyl)-5,6-dimethylbenzimidazole + H2O <=> alpha-Ribazole + Orthophosphate (R04594, EC 3.1.3.73). Catalysed by alpha-ribazole phosphatase: CKO_02519.
8) Adenosine-GDP-cobinamide + alpha-Ribazole => Cobamide coenzyme. Cobamide coenzyme + GMP <=> Adenosine-GDP-cobinamide + alpha-Ribazole (R05223, EC 2.7.8.26). Catalysed by adenosylcobinamide-GDP ribazoletransferase: CKO_00821.

Reaction sequence 3:
1) L-Glutamyl-tRNA(Glu) => (S)-4-Amino-5-oxopentanoate. Reaction R04109 (CKO_01274), as in step 2 of reaction sequence 1.
2) (S)-4-Amino-5-oxopentanoate => 5-Aminolevulinate. Reaction R02272 (CKO_03214), as in step 3 of reaction sequence 1.
3) 5-Aminolevulinate => Porphobilinogen. Reaction R00036 (CKO_00944, CKO_02807), as in step 4 of reaction sequence 1.
4) Porphobilinogen => Hydroxymethylbilane. Reaction R00084 (CKO_00147), as in step 5 of reaction sequence 1.
5) Hydroxymethylbilane => Uroporphyrinogen III. Reaction R03165 (CKO_00146), as in step 6 of reaction sequence 1.
6) Uroporphyrinogen III => Precorrin 2. 2 S-Adenosyl-L-methionine + Uroporphyrinogen III <=> 2 S-Adenosyl-L-homocysteine + Precorrin 2 (R03194, EC 2.1.1.107). Catalysed by uroporphyrin-III C-methyltransferase / precorrin-2 dehydrogenase / sirohydrochlorin ferrochelatase: CKO_04792; uroporphyrin-III C-methyltransferase: CKO_00145.
7) Precorrin 2 => Sirohydrochlorin. Precorrin 2 + NAD+ <=> Sirohydrochlorin + NADH + H+ (R03947, EC 1.3.1.76). Catalysed by uroporphyrin-III C-methyltransferase / precorrin-2 dehydrogenase / sirohydrochlorin ferrochelatase: CKO_04792.
8) Sirohydrochlorin => Siroheme. Siroheme + 2 H+ <=> Fe2+ + Sirohydrochlorin (R02864, EC 4.99.1.4). Catalysed by uroporphyrin-III C-methyltransferase / precorrin-2 dehydrogenase / sirohydrochlorin ferrochelatase: CKO_04792.

Reaction sequence 4:
1) Uroporphyrinogen III => Precorrin 2. Reaction R03194 (CKO_04792, CKO_00145), as in step 6 of reaction sequence 3.
2) Precorrin 2 => Sirohydrochlorin. Reaction R03947 (CKO_04792), as in step 7 of reaction sequence 3.
3) Sirohydrochlorin => Cobalt-sirohydrochlorin. Sirohydrochlorin + Cobalt ion <=> Cobalt-sirohydrochlorin + 2 H+ (R05807, EC 4.99.1.3). Catalysed by sirohydrochlorin cobaltochelatase: CKO_00813.
4) Cobalt-sirohydrochlorin => Cobalt-factor III. Cobalt-sirohydrochlorin + S-Adenosyl-L-methionine <=> Cobalt-factor III + S-Adenosyl-L-homocysteine (R05808, EC 2.1.1.151). Catalysed by precorrin-2/cobalt-factor-2 C20-methyltransferase: CKO_00814.
5) Cobalt-factor III => Cobalt-precorrin 4. S-Adenosyl-L-methionine + Cobalt-factor III + Reduced acceptor <=> S-Adenosyl-L-homocysteine + Cobalt-precorrin 4 + Acceptor (R11580, EC 2.1.1.272). Catalysed by precorrin-3B C17-methyltransferase / cobalt-factor III methyltransferase: CKO_00811.
6) Cobalt-precorrin 4 => Cobalt-precorrin 5A. Cobalt-precorrin 4 + S-Adenosyl-L-methionine <=> Cobalt-precorrin 5A + S-Adenosyl-L-homocysteine (R05810, EC 2.1.1.271). Catalysed by precorrin-4/cobalt-precorrin-4 C11-methyltransferase: CKO_00809.
7) Cobalt-precorrin 5A => Cobalt-precorrin 5B. Cobalt-precorrin 5A + H2O <=> Cobalt-precorrin 5B + Acetaldehyde (R07772, EC 3.7.1.12). Catalysed by cobalt-precorrin 5A hydrolase: CKO_00810.
8) Cobalt-precorrin 5B => Cobalt-precorrin 6. Cobalt-precorrin 5B + S-Adenosyl-L-methionine <=> Cobalt-precorrin 6 + S-Adenosyl-L-homocysteine (R07773, EC 2.1.1.195). Catalysed by cobalt-precorrin-5B (C1)-methyltransferase: CKO_00806.
9) Cobalt-precorrin 6 => Cobalt-dihydro-precorrin 6. Cobalt-precorrin 6 + NADH + H+ <=> Cobalt-dihydro-precorrin 6 + NAD+ (R05812, EC 1.3.1.106). Catalysed by precorrin-6A/cobalt-precorrin-6A reductase: CKO_00812.
10) Cobalt-dihydro-precorrin 6 => Cobalt-precorrin 7. Cobalt-dihydro-precorrin 6 + S-Adenosyl-L-methionine <=> Cobalt-precorrin 7 + S-Adenosyl-L-homocysteine + CO2 (R07774, EC 2.1.1.196). Catalysed by cobalt-precorrin-6B (C15)-methyltransferase: CKO_00808.
11) Cobalt-precorrin 7 => Cobalt-precorrin 8. Cobalt-precorrin 7 + S-Adenosyl-L-methionine <=> Cobalt-precorrin 8 + S-Adenosyl-L-homocysteine (R07775, EC 2.1.1.289). Catalysed by cobalt-precorrin-7 (C5)-methyltransferase: CKO_00807.
12) Cobalt-precorrin 8 <=> Cobyrinate (R05814, EC 5.4.99.60). Catalysed by precorrin-8X/cobalt-precorrin-8 methylmutase: CKO_00805.
13) Cobyrinate => Cob(II)yrinate a,c diamide. Cobyrinate + 2 L-Glutamine + 2 ATP + 2 H2O <=> Cob(II)yrinate a,c diamide + 2 L-Glutamate + 2 ADP + 2 Orthophosphate (R05815, EC 6.3.5.11). Catalysed by cobyrinic acid a,c-diamide synthase: CKO_00802.

Reaction sequence 5 (genes listed for only part of it):
1) Uroporphyrinogen III => Precorrin 2. Reaction R03194 (CKO_04792, CKO_00145), as in step 6 of reaction sequence 3.
2) Precorrin 2 => Precorrin 3A. S-Adenosyl-L-methionine + Precorrin 2 <=> S-Adenosyl-L-homocysteine + Precorrin 3A + H+ (R03948, EC 2.1.1.130). Catalysed by precorrin-2/cobalt-factor-2 C20-methyltransferase: CKO_00814.
3) Precorrin 3A => Precorrin 3B. Reaction R05217. No gene is listed for this step.
4) Precorrin 3B => Precorrin 4. S-Adenosyl-L-methionine + Precorrin 3B <=> S-Adenosyl-L-homocysteine + Precorrin 4 (R05180, EC 2.1.1.131). Catalysed by precorrin-3B C17-methyltransferase / cobalt-factor III methyltransferase: CKO_00811.
5) Precorrin 4 => Precorrin 5. S-Adenosyl-L-methionine + Precorrin 4 <=> S-Adenosyl-L-homocysteine + Precorrin 5 (R05181, EC 2.1.1.133). Catalysed by precorrin-4/cobalt-precorrin-4 C11-methyltransferase: CKO_00809.
6) Precorrin 5 => Precorrin 6X. Reaction R05219. No gene is listed for this step.
7) Precorrin 6X => Precorrin 6Y. Precorrin 6Y + NADP+ <=> Precorrin 6X + NADPH + H+ (R05150, EC 1.3.1.54). Catalysed by precorrin-6A/cobalt-precorrin-6A reductase: CKO_00812.
8) Precorrin 6Y => Precorrin 8X. Reaction R05149. No gene is listed for this step.
9) Precorrin 8X <=> Hydrogenobyrinate (R05177, EC 5.4.99.61). Catalysed by precorrin-8X/cobalt-precorrin-8 methylmutase: CKO_00805.
10) Hydrogenobyrinate => Hydrogenobyrinate a,c diamide. Hydrogenobyrinate + 2 L-Glutamine + 2 ATP + 2 H2O <=> Hydrogenobyrinate a,c diamide + 2 Orthophosphate + 2 L-Glutamate + 2 ADP (R05224, EC 6.3.5.9). Catalysed by cobyrinic acid a,c-diamide synthase: CKO_00802.
11) Hydrogenobyrinate a,c diamide => Cob(II)yrinate a,c diamide. Reaction R05227. No gene is listed for this step.

Further reactions:
* Coproporphyrin III => Fe-coproporphyrin III. Fe-coproporphyrin III + 2 H+ <=> Coproporphyrin III + Fe2+ (R11329, EC 4.99.1.9). Catalysed by protoporphyrin/coproporphyrin ferrochelatase: CKO_02674.
* Cob(I)yrinate a,c diamide => Adenosyl cobyrinate a,c diamide. Cob(I)yrinate a,c diamide + ATP <=> Adenosyl cobyrinate a,c diamide + Triphosphate (R05220, EC 2.5.1.17). Catalysed by cob(I)alamin adenosyltransferase: CKO_01344, CKO_02425.
* Uroporphyrinogen I => Coproporphyrinogen I. Uroporphyrinogen I <=> Coproporphyrinogen I + 4 CO2 (R04972, EC 4.1.1.37). Catalysed by uroporphyrinogen decarboxylase: CKO_02989.
* Fe2+ => Fe3+. Oxygen + 4 Fe2+ + 4 H+ <=> 4 Fe3+ + 2 H2O (R00078, EC 1.16.3.1). Catalysed by bacterioferritin: CKO_04743.
* Heme => Heme O. Heme + H2O + trans,trans-Farnesyl diphosphate <=> Heme O + Diphosphate (R07411, EC 2.5.1.141). Catalysed by heme o synthase: CKO_02733.
* Cob(I)alamin => Cobamide coenzyme. ATP + Cob(I)alamin <=> Triphosphate + Cobamide coenzyme (R01492, EC 2.5.1.154, 2.5.1.17). Catalysed by ethanolamine utilization cobalamin adenosyltransferase: CKO_00336; cob(I)alamin adenosyltransferase: CKO_01344, CKO_02425.
* L-Threonine => L-Threonine O-3-phosphate. L-Threonine + ATP <=> L-Threonine O-3-phosphate + ADP (R06531, EC 2.7.1.177). Catalysed by L-threonine kinase: CKO_00778.
* L-Threonine O-3-phosphate => D-1-Aminopropan-2-ol O-phosphate. L-Threonine O-3-phosphate <=> D-1-Aminopropan-2-ol O-phosphate + CO2 (R06530, EC 4.1.1.81). Catalysed by threonine-phosphate decarboxylase: CKO_02518.
* Cobinamide => Adenosyl cobinamide. ATP + Cobinamide <=> Triphosphate + Adenosyl cobinamide (R07268, EC 2.5.1.17). Catalysed by cob(I)alamin adenosyltransferase: CKO_01344, CKO_02425.

This pathway is Porphyrin metabolism - Citrobacter koseri.
KEGG pathway cko00860
Class: Metabolism > Metabolism of cofactors and vitamins

Porphyrins are a group of chemical compounds with the backbone ring structure consisting of four linked pyrrole units. Metal complexes of porphyrins, as well as those of corrinoids with the one-carbon shorter ring structure, play important biological roles. They include iron-containing heme, magnesium-containing chlorophyll, nickel-containing coenzyme F430 and cobalt-containing cobamide (such as vitamin B12 coenzyme) as shown in this map.

Modules complete in this genome:
* Heme biosynthesis, plants and bacteria, glutamate => heme (M00121)
* Cobalamin biosynthesis, cobyrinate a,c-diamide => cobalamin (M00122)
* Siroheme biosynthesis, glutamyl-tRNA => siroheme (M00846)
